RNA biosynthesis > RNA polymerase II-dependent transcription > transcription initiation > TFIIh basal transcription factor complex > core module > component TFB1
Lotus japonicus, MapMan bin assignment (MapMan store resource 543)

Identifier: 15.3.3.5.1.4
Parent bin: RNA biosynthesis > RNA polymerase II-dependent transcription > transcription initiation > TFIIh basal transcription factor complex > core module

Genes assigned to this bin (1):
- lotjagi5g1v0258200
